KBase model GCF_001889105.1: Glycerolipid metabolism
Organism: Sinorhizobium americanum
4 reactions and 21 genes.
The model file names no subsystems; reactions are grouped by the subsystem or pathway that their identifiers have in BiGG, VMH, KEGG or MetaCyc, so a group may be only a fragment of its pathway.

reaction | equation | compartment | EC | gene rule | PMID
rxn00615_c0: ATP:glycerol 3-phosphotransferase | ATP + Glycerol <=> ADP + H+ + Glycerol-3-phosphate | cytosol | 2.7.1.30 | SAMCFNEI73_RS13060 | -
rxn00763_c0: Glycerol:NAD+ oxidoreductase | NAD + Glycerol <=> NADH + H+ + D-Glyceraldehyde | cytosol | 1.1.1.-, 1.1.1.1, 1.1.1.21 | SAMCFNEI73_RS14690 and SAMCFNEI73_RS10490 and SAMCFNEI73_RS13930 and SAMCFNEI73_RS28795 and SAMCFNEI73_RS28990 and SAMCFNEI73_RS11070 and SAMCFNEI73_RS12005 and SAMCFNEI73_RS14045 and SAMCFNEI73_RS21370 and SAMCFNEI73_RS04955 and SAMCFNEI73_RS03825 | -
rxn01286_c0: D-Glyceraldehyde:NAD+ oxidoreductase | H2O + NAD + D-Glyceraldehyde => NADH + 2 H+ + Glycerate | cytosol | 1.2.1.3 | SAMCFNEI73_RS25970 and SAMCFNEI73_RS12010 and SAMCFNEI73_RS27055 and SAMCFNEI73_RS24775 and SAMCFNEI73_RS14950 and SAMCFNEI73_RS20865 and SAMCFNEI73_RS12735 and SAMCFNEI73_RS31075 | -
rxn00744_c0: ATP:glycerone phosphotransferase | ATP + Glycerone <=> ADP + H+ + Glycerone-phosphate | cytosol | 2.7.1.29 | SAMCFNEI73_RS24225 | -